Organism: Calamus simplicifolius
Source: MapMan bin assignment (PLAZA 5.0)

Genes assigned to this bin (1):
- CALSI_Maker00031863

MapMan bin: RNA biosynthesis > RNA polymerase II-dependent transcription > transcription co-activation > MEDIATOR complex > head module > component MED11
Identifier: 15.3.4.4.1.3
Parent bin: RNA biosynthesis > RNA polymerase II-dependent transcription > transcription co-activation > MEDIATOR complex > head module
